Glycine cleavage in Pusillimonas T7-7

Genome GCF_000209655.1 (Betaproteobacteria); 5 of 5 orthologous groups present.

- GcvP1, Glycine cleavage system protein P (pyridoxal-binding), N-terminal domain (COG0403; EC 1.4.4.2): PT7_RS10515 (WP_013743227.1, 968 aa)
  N(6)-[(R)-lipoyl]-L-lysyl-[glycine-cleavage complex H protein] + glycine + H(+) = N(6)-[(R)-S(8)-aminomethyldihydrolipoyl]-L-lysyl-[glycine-cleavage complex H protein] + CO2
- GcvP2, Glycine cleavage system protein P (pyridoxal-binding), C-terminal domain (COG1003; EC 1.4.4.2): PT7_RS10515 (WP_013743227.1, 968 aa)
  N(6)-[(R)-lipoyl]-L-lysyl-[glycine-cleavage complex H protein] + glycine + H(+) = N(6)-[(R)-S(8)-aminomethyldihydrolipoyl]-L-lysyl-[glycine-cleavage complex H protein] + CO2
- GcvT, Glycine cleavage system protein T (aminomethyltransferase) (COG0404; EC 2.1.2.10): PT7_RS10525 (WP_013743229.1, 364 aa)
  N(6)-[(R)-S(8)-aminomethyldihydrolipoyl]-L-lysyl-[protein] + (6S)-5,6,7,8-tetrahydrofolate = N(6)-[(R)-dihydrolipoyl]-L-lysyl-[protein] + (6R)-5,10-methylene-5,6,7,8-tetrahydrofolate + NH4(+)
- GcvH, Glycine cleavage system protein H (lipoate-binding) (COG0509): PT7_RS10520 (WP_013743228.1, 126 aa)
- Lpd, Dihydrolipoyl dehydrogenase (COG1249; EC 1.8.1.4): PT7_RS02075 (WP_013741520.1, 475 aa), PT7_RS04100 (WP_013741918.1, 471 aa), PT7_RS04920 (WP_013742085.1, 479 aa), PT7_RS04960 (WP_013742094.1, 581 aa), PT7_RS13585 (WP_013743857.1, 463 aa)
  N(6)-[(R)-dihydrolipoyl]-L-lysyl-[protein] + NAD(+) = N(6)-[(R)-lipoyl]-L-lysyl-[protein] + NADH + H(+)
